L-proline degradation into L-glutamate in Klebsiella terrigena

Class: Amino-acid degradation. Proteins placed by automatic annotation (unreviewed entries).

Sub-pathway: L-glutamate from L-proline
Step 2 of 2: L-glutamate gamma-semialdehyde dehydrogenase (EC 1.2.1.88); proline dehydrogenase (EC 1.5.5.2). Genes: putA (NCTC9997_04085, A0A7Z8ZCA3)
  L-glutamate 5-semialdehyde + NAD(+) + H2O = L-glutamate + NADH + 2 H(+) [RHEA:30235]
  L-proline + a quinone = (S)-1-pyrroline-5-carboxylate + a quinol + H(+) [RHEA:23784]
